# Folate transport and metabolism - Enterobacter pasteurii
KEGG pathway ept04981
Organism: Enterobacter pasteurii (Prokaryotes > Bacteria > Enterobacteria > Enterobacter)
The steps and any description are KEGG's general ones. This genome's genes are matched to them by orthology.
Class: Organismal Systems > Digestive system

Genes
HWQ17_17505: 5-formyltetrahydrofolate cyclo-ligase [K01934; EC 6.3.3.2]
folA (HWQ17_09105): type 3 dihydrofolate reductase [K00287; EC 1.5.1.3]
HWQ17_19355: serine hydroxymethyltransferase [K00600; EC 2.1.2.1]
thyA (HWQ17_17945): thymidylate synthase [K00560; EC 2.1.1.45]
mmuM (HWQ17_07960): homocysteine S-methyltransferase [K00547; EC 2.1.1.10]
